Acetyl-CoA biosynthesis in Pseudomonas frederiksbergensis

Class: Metabolic intermediate biosynthesis. Proteins placed by automatic annotation (unreviewed entries).

Sub-pathway: acetyl-CoA from acetate
Step 2 of 2: phosphate acetyltransferase (EC 2.3.1.8). Genes: BLL42_09010 (A0A1J0EIY6), BK666_30840 (A0A423JIU5)
  acetyl-CoA + phosphate = acetyl phosphate + CoA [RHEA:19521]
